Dimethylallyl diphosphate biosynthesis in Aerophototrophica crusticola

Class: Isoprenoid biosynthesis. Proteins placed by automatic annotation (unreviewed entries).

Sub-pathway: dimethylallyl diphosphate from isopentenyl diphosphate
Step 1 of 1: isopentenyl-diphosphate Delta-isomerase (EC 5.3.3.2). Genes: idi (HHL28_15155, A0A858R9T3)
  isopentenyl diphosphate = dimethylallyl diphosphate [RHEA:23284]
